Nitrogen metabolism in Fusarium euwallaceae

Class: Energy metabolism. Proteins placed by automatic annotation (unreviewed entries).

Member: glutamate synthase (NADH) (EC 1.4.1.14). Genes: BHE90_009192 (A0A430LKV7)
  2 L-glutamate + NAD(+) = L-glutamine + 2-oxoglutarate + NADH + H(+) [RHEA:13753]
